# Glycerolipid metabolism - Dermatophilus congolensis
KEGG pathway dco00561
Organism: Dermatophilus congolensis (Prokaryotes > Bacteria > Actinomycetota > Dermatophilus)
The steps and any description are KEGG's general ones. This genome's genes are matched to them by orthology.
Class: Metabolism > Lipid metabolism

Reactions
* 1-Acyl-sn-glycerol 3-phosphate => Phosphatidate. Phosphatidate + CoA <=> 1-Acyl-sn-glycerol 3-phosphate + Acyl-CoA (R02241, EC 2.3.1.51). Catalysed by 1-acyl-sn-glycerol-3-phosphate acyltransferase: aas (SAMEA4475696_0597), SAMEA4475696_1903.
* sn-Glycerol 3-phosphate => Glycerol. sn-Glycerol 3-phosphate + H2O <=> Glycerol + Orthophosphate (R00841, EC 3.1.3.21). Catalysed by glycerol-1-phosphatase: yutF (SAMEA4475696_1207).
* Glycerol => sn-Glycerol 3-phosphate. ATP + Glycerol <=> ADP + sn-Glycerol 3-phosphate (R00847, EC 2.7.1.30). Catalysed by glycerol kinase: glpK_2 (SAMEA4475696_0995).
* 1,2-Diacyl-sn-glycerol => 1,2-Diacyl-3-alpha-D-glucosyl-sn-glycerol. UDP-glucose + 1,2-Diacyl-sn-glycerol <=> UDP + 1,2-Diacyl-3-alpha-D-glucosyl-sn-glycerol (R10850, EC 2.4.1.337). Catalysed by 1,2-diacylglycerol 3-alpha-glucosyltransferase: cotSA (SAMEA4475696_0403).
* 1,2-Diacyl-3-alpha-D-glucosyl-sn-glycerol => alpha-Kojibiosyldiacylglycerol. UDP-glucose + 1,2-Diacyl-3-alpha-D-glucosyl-sn-glycerol <=> UDP + alpha-Kojibiosyldiacylglycerol (R05164, EC 2.4.1.208). Catalysed by 1,2-diacylglycerol-3-alpha-glucose alpha-1,2-glucosyltransferase: mfpsA (SAMEA4475696_0401).
* D-Glycerate => 2-Phospho-D-glycerate. D-Glycerate + ATP <=> 2-Phospho-D-glycerate + ADP (R08572, EC 2.7.1.165). Catalysed by glycerate 2-kinase: glxK_1 (SAMEA4475696_0787), glxK_2 (SAMEA4475696_1924).
